A KEGG organism pathway
Organism: Franconibacter pulveris (Prokaryotes > Bacteria > Enterobacteria > Franconibacter)
Genes are placed on KEGG's reference pathway by orthology. The organism may not use every step.

[Interactions and regulation (reference wiring, genes placed by orthology)]
ACBV55_17330 [glrK] activates glrR by phosphorylation.
glrR indirectly represses expression of ACBV55_19455 [fusK] and ACBV55_19460 [fusR].
luxS/ACBV55_12235 [luxS] is linked to R-THMF (relation type not given).
R-THMF is linked to lsrR (relation type not given).
lsrR represses expression of lsrA, lsrB, lsrC, lsrD, lsrF, lsrG, lsrK and lsrR.
ACBV55_19455 [fusK] activates ACBV55_19460 [fusR] by phosphorylation.
ACBV55_10045 [rpfF] is linked to pdeR via cis-2-Dodecenoic acid.
crp induces expression of zur.

[Genes]
ACBV55_12235: S-ribosylhomocysteine lyase [K07173; EC 4.4.1.21]
luxS (ACBV55_18205): (GenBank) S-ribosylhomocysteine lyase [K07173; EC 4.4.1.21]
hfq (ACBV55_01975): (GenBank) RNA chaperone Hfq [K03666]
ACBV55_09915: anthranilate synthase component 1 [K01657; EC 4.1.3.27]
aroG (ACBV55_06460): (GenBank) 3-deoxy-7-phosphoheptulonate synthase AroG [K01626; EC 2.5.1.54]
ACBV55_13125: 3-deoxy-7-phosphoheptulonate synthase [K01626; EC 2.5.1.54]
aroF (ACBV55_17895): (GenBank) 3-deoxy-7-phosphoheptulonate synthase AroF [K01626; EC 2.5.1.54]
ACBV55_17330: sensor histidine kinase [K07711; EC 2.7.13.3]
glrR (ACBV55_17320): (GenBank) two-component system response regulator GlrR [K07715]
flhD (ACBV55_14105): (GenBank) flagellar transcriptional regulator FlhD [K02403]
flhC (ACBV55_14100): (GenBank) flagellar transcriptional regulator FlhC [K02402]
kdpE (ACBV55_06215): (GenBank) two-component system response regulator KdpE [K07667]
ACBV55_19455: MASE1 domain-containing protein [K20263; EC 2.7.13.3]
ACBV55_19460: response regulator [K20264]
sdiA (ACBV55_14230): (GenBank) transcriptional regulator SdiA [K07782]
lsrB (ACBV55_19770): (GenBank) autoinducer 2 ABC transporter substrate-binding protein LsrB [K10555]
lsrC (ACBV55_19780): (GenBank) autoinducer 2 ABC transporter permease LsrC [K10556]
lsrD (ACBV55_19775): (GenBank) autoinducer 2 ABC transporter permease LsrD [K10557]
lsrA (ACBV55_19785): (GenBank) autoinducer 2 ABC transporter ATP-binding protein LsrA [K10558]
lsrK (ACBV55_19795): (GenBank) autoinducer-2 kinase [K11216; EC 2.7.1.189]
lsrR (ACBV55_19790): (GenBank) transcriptional regulator LsrR [K11531]
lsrF (ACBV55_19765): (GenBank) 3-hydroxy-5-phosphonooxypentane-2,4-dione thiolase [K08321; EC 2.3.1.245]
lsrG (ACBV55_19760): (GenBank) (4S)-4-hydroxy-5-phosphonooxypentane-2,3-dione isomerase [K11530; EC 5.3.1.32]
ydcS (ACBV55_10640): (GenBank) putative ABC transporter substrate-binding protein YdcS [K02055]
ACBV55_10655: ABC transporter permease [K02053]
ACBV55_10650: ABC transporter permease [K02054]
ACBV55_10645: ABC transporter ATP-binding protein [K02052]
livK (ACBV55_21425): (GenBank) high-affinity branched-chain amino acid ABC transporter substrate-binding protein LivK [K01999]
ACBV55_21435: branched-chain amino acid ABC transporter substrate-binding protein [K01999]
livH (ACBV55_21420): (GenBank) high-affinity branched-chain amino acid ABC transporter permease LivH [K01997]
ACBV55_21415: high-affinity branched-chain amino acid ABC transporter permease LivM [K01998]
livG (ACBV55_21410): (GenBank) high-affinity branched-chain amino acid ABC transporter ATP-binding protein LivG [K01995]
livF (ACBV55_21405): (GenBank) high-affinity branched-chain amino acid ABC transporter ATP-binding protein LivF [K01996]
rcsA (ACBV55_14695): (GenBank) transcriptional regulator RcsA [K07781]
ACBV55_10045: crotonase/enoyl-CoA hydratase family protein [K13816]
pdeR (ACBV55_10050): (GenBank) cyclic di-GMP phosphodiesterase [K14051; EC 3.1.4.52]
fadD (ACBV55_08815): (GenBank) long-chain-fatty-acid--CoA ligase FadD [K01897; EC 6.2.1.3]
crp (ACBV55_20985): (GenBank) cAMP-activated global transcriptional regulator CRP [K10914]
zur (ACBV55_01475): (GenBank) zinc uptake transcriptional repressor Zur [K09823]
ribA (ACBV55_09985): (GenBank) GTP cyclohydrolase II [K01497; EC 3.5.4.25]
ribD (ACBV55_04985): (GenBank) bifunctional diaminohydroxyphosphoribosylaminopyrimidine deaminase/5-amino-6-(5-phosphoribosylamino)uracil reductase RibD [K11752; EC 3.5.4.26, 1.1.1.193]
ACBV55_10770: DMT family transporter [K09936]
ACBV55_10400: efflux transporter outer membrane subunit [K18139]
ACBV55_07510: ABC transporter substrate-binding protein [K15580]
oppA (ACBV55_09815): (GenBank) oligopeptide ABC transporter substrate-binding protein OppA [K15580]
ACBV55_10220: ABC transporter substrate-binding protein [K15580]
oppB (ACBV55_09820): (GenBank) oligopeptide ABC transporter permease OppB [K15581]
oppC (ACBV55_09825): (GenBank) oligopeptide ABC transporter permease OppC [K15582]
ACBV55_09830: ABC transporter ATP-binding protein [K15583]
oppF (ACBV55_09835): (GenBank) murein tripeptide/oligopeptide ABC transporter ATP binding protein OppF [K10823]
ACBV55_02635: ABC transporter substrate-binding protein [K02035]
ACBV55_02680: ABC transporter substrate-binding protein [K02035]
ACBV55_12030: ABC transporter substrate-binding protein [K02035]
ACBV55_02640: ABC transporter permease [K02033]
ACBV55_02675: ABC transporter permease [K02033]
ACBV55_12025: ABC transporter permease [K02033]
ddpC (ACBV55_02645): (GenBank) D,D-dipeptide ABC transporter permease [K02034]
opp4C (ACBV55_02670): (GenBank) oligopeptide ABC transporter permease [K02034]
ACBV55_12020: ABC transporter permease [K02034]
ACBV55_02650: ABC transporter ATP-binding protein [K02031]
ACBV55_02665: ABC transporter ATP-binding protein [K02031]
ACBV55_12015: ABC transporter ATP-binding protein [K02031]
ACBV55_02655: oligopeptide/dipeptide ABC transporter ATP-binding protein [K02032]
ACBV55_02660: ABC transporter ATP-binding protein [K02032]
ACBV55_12010: ABC transporter ATP-binding protein [K02032]
yidC (ACBV55_22795): (GenBank) membrane protein insertase YidC [K03217]
secE (ACBV55_01120): (GenBank) preprotein translocase subunit SecE [K03073]
secG (ACBV55_20120): (GenBank) preprotein translocase subunit SecG [K03075]
secY (ACBV55_20750): (GenBank) preprotein translocase subunit SecY [K03076]
yajC (ACBV55_04945): (GenBank) preprotein translocase subunit YajC [K03210]
secA (ACBV55_03465): (GenBank) preprotein translocase subunit SecA [K03070; EC 7.4.2.8]
ftsY (ACBV55_21470): (GenBank) signal recognition particle-docking protein FtsY [K03110]
secB (ACBV55_22105): (GenBank) protein-export chaperone SecB [K03071]
ffh (ACBV55_17935): (GenBank) signal recognition particle protein [K03106; EC 3.6.5.4]

Name of this pathway: Quorum sensing - Franconibacter pulveris
KEGG pathway fpul02024
Class: Cellular Processes > Cellular community - prokaryotes
